Organism: Cajanus cajan
Source: PlantRegMap
Method: promoter scan with the factor's binding motif, no further support

Genes with the motif in their promoter (859):
C.cajan_11977 C.cajan_29329 C.cajan_29621 C.cajan_29614 C.cajan_00048 C.cajan_41454 C.cajan_16117 C.cajan_40998 C.cajan_45436 C.cajan_00491 C.cajan_22426 C.cajan_29971 C.cajan_27814 C.cajan_41257 C.cajan_00463 C.cajan_38491 C.cajan_02484 C.cajan_38036 C.cajan_32221 C.cajan_16376 C.cajan_16338 C.cajan_05090 C.cajan_26936 C.cajan_23132 C.cajan_28822
C.cajan_23399 C.cajan_00566 C.cajan_39124 C.cajan_09872 C.cajan_17686 C.cajan_23158 C.cajan_26990 C.cajan_26248 C.cajan_31834 C.cajan_10631 C.cajan_38119 C.cajan_10314 C.cajan_12951 C.cajan_29566 C.cajan_08405 C.cajan_43791 C.cajan_35960 C.cajan_19348 C.cajan_46467 C.cajan_13340 C.cajan_34791 C.cajan_15529 C.cajan_38971 C.cajan_10939 C.cajan_35627
C.cajan_36200 C.cajan_34221 C.cajan_42527 C.cajan_15969 C.cajan_04555 C.cajan_03762 C.cajan_28333 C.cajan_26858 C.cajan_40126 C.cajan_34904 C.cajan_20708 C.cajan_01692 C.cajan_26249 C.cajan_05977 C.cajan_17245 C.cajan_26892 C.cajan_01179 C.cajan_15294 C.cajan_34640 C.cajan_19173 C.cajan_45336 C.cajan_10146 C.cajan_37767 C.cajan_28827 C.cajan_43302
C.cajan_10815 C.cajan_07496 C.cajan_32932 C.cajan_31773 C.cajan_02626 C.cajan_01398 C.cajan_37827 C.cajan_05746 C.cajan_13789 C.cajan_08333 C.cajan_21735 C.cajan_13343 C.cajan_19373 C.cajan_14681 C.cajan_29946 C.cajan_17109 C.cajan_39032 C.cajan_40513 C.cajan_14491 C.cajan_38949 C.cajan_02058 C.cajan_39823 C.cajan_04759 C.cajan_44626 C.cajan_36231
C.cajan_07654 C.cajan_29277 C.cajan_23154 C.cajan_28089 C.cajan_40606 C.cajan_28815 C.cajan_08733 C.cajan_16468 C.cajan_38155 C.cajan_25043 C.cajan_44261 C.cajan_35732 C.cajan_30718 C.cajan_40781 C.cajan_39946 C.cajan_04891 C.cajan_02582 C.cajan_21812 C.cajan_21439 C.cajan_45038 C.cajan_36241 C.cajan_36298 C.cajan_38166 C.cajan_16819 C.cajan_10404
C.cajan_03067 C.cajan_08357 C.cajan_04058 C.cajan_45829 C.cajan_37102 C.cajan_24032 C.cajan_27418 C.cajan_39445 C.cajan_14112 C.cajan_31582 C.cajan_12772 C.cajan_02331 C.cajan_19251 C.cajan_32017 C.cajan_38629 C.cajan_47885 C.cajan_32080 C.cajan_10108 C.cajan_19814 C.cajan_13474 C.cajan_41822 C.cajan_44780 C.cajan_15726 C.cajan_08356 C.cajan_32677
C.cajan_32010 C.cajan_42004 C.cajan_18360 C.cajan_31951 C.cajan_12800 C.cajan_14188 C.cajan_33115 C.cajan_41906 C.cajan_41115 C.cajan_11446 C.cajan_14861 C.cajan_00421 C.cajan_16857 C.cajan_43674 C.cajan_44628 C.cajan_32831 C.cajan_10278 C.cajan_32236 C.cajan_07385 C.cajan_14775 C.cajan_37690 C.cajan_20677 C.cajan_37969 C.cajan_36818 C.cajan_04906
C.cajan_04123 C.cajan_17130 C.cajan_35458 C.cajan_18374 C.cajan_10133 C.cajan_03119 C.cajan_38149 C.cajan_33602 C.cajan_08450 C.cajan_03721 C.cajan_04310 C.cajan_36773 C.cajan_07286 C.cajan_06381 C.cajan_47348 C.cajan_12814 C.cajan_47745 C.cajan_31250 C.cajan_34572 C.cajan_40201 C.cajan_01850 C.cajan_08732 C.cajan_32132 C.cajan_42459 C.cajan_21836
C.cajan_17853 C.cajan_16654 C.cajan_26645 C.cajan_43649 C.cajan_20446 C.cajan_11952 C.cajan_20699 C.cajan_20352 C.cajan_00398 C.cajan_48209 C.cajan_40251 C.cajan_31249 C.cajan_45798 C.cajan_21514 C.cajan_18611 C.cajan_27583 C.cajan_19826 C.cajan_35430 C.cajan_08735 C.cajan_42198 C.cajan_16509 C.cajan_33252 C.cajan_22423 C.cajan_18185 C.cajan_13906
C.cajan_02687 C.cajan_30272 C.cajan_26284 C.cajan_28134 C.cajan_28311 C.cajan_03182 C.cajan_43449 C.cajan_08949 C.cajan_00448 C.cajan_07205 C.cajan_29502 C.cajan_05766 C.cajan_19493 C.cajan_43029 C.cajan_33757 C.cajan_17281 C.cajan_20683 C.cajan_18912 C.cajan_13381 C.cajan_21715 C.cajan_07768 C.cajan_30182 C.cajan_16514 C.cajan_04864 C.cajan_04704
C.cajan_30890 C.cajan_20631 C.cajan_23754 C.cajan_10047 C.cajan_42675 C.cajan_32026 C.cajan_11661 C.cajan_12457 C.cajan_12956 C.cajan_33721 C.cajan_48663 C.cajan_27894 C.cajan_10221 C.cajan_10874 C.cajan_31799 C.cajan_07063 C.cajan_10195 C.cajan_46877 C.cajan_36161 C.cajan_16182 C.cajan_13639 C.cajan_35967 C.cajan_12620 C.cajan_40999 C.cajan_07664
C.cajan_04715 C.cajan_12140 C.cajan_36474 C.cajan_45461 C.cajan_10503 C.cajan_26154 C.cajan_46216 C.cajan_41223 C.cajan_34423 C.cajan_19959 C.cajan_31209 C.cajan_36676 C.cajan_02872 C.cajan_29843 C.cajan_19223 C.cajan_09765 C.cajan_09135 C.cajan_01969 C.cajan_20441 C.cajan_06303 C.cajan_00510 C.cajan_13319 C.cajan_47160 C.cajan_04438 C.cajan_32625
C.cajan_26215 C.cajan_24610 C.cajan_04661 C.cajan_03505 C.cajan_11804 C.cajan_18051 C.cajan_08121 C.cajan_01183 C.cajan_29307 C.cajan_04138 C.cajan_23766 C.cajan_30430 C.cajan_19843 C.cajan_16599 C.cajan_41291 C.cajan_01543 C.cajan_08330 C.cajan_16342 C.cajan_18682 C.cajan_20084 C.cajan_03106 C.cajan_40656 C.cajan_02174 C.cajan_01544 C.cajan_45167
C.cajan_00651 C.cajan_02899 C.cajan_46416 C.cajan_02187 C.cajan_21842 C.cajan_12996 C.cajan_30690 C.cajan_40022 C.cajan_15622 C.cajan_16959 C.cajan_31264 C.cajan_15415 C.cajan_28165 C.cajan_20168 C.cajan_14776 C.cajan_23875 C.cajan_39334 C.cajan_28176 C.cajan_39602 C.cajan_32178 C.cajan_43532 C.cajan_21874 C.cajan_09014 C.cajan_43024 C.cajan_48672
C.cajan_34645 C.cajan_08807 C.cajan_02580 C.cajan_43880 C.cajan_33352 C.cajan_46624 C.cajan_02829 C.cajan_09982 C.cajan_24313 C.cajan_14916 C.cajan_29280 C.cajan_29796 C.cajan_16467 C.cajan_46693 C.cajan_35814 C.cajan_31766 C.cajan_44431 C.cajan_31768 C.cajan_37155 C.cajan_36891 C.cajan_17014 C.cajan_10173 C.cajan_25025 C.cajan_16929 C.cajan_00120
C.cajan_35125 C.cajan_27408 C.cajan_19885 C.cajan_33111 C.cajan_48369 C.cajan_04992 C.cajan_10315 C.cajan_37355 C.cajan_27281 C.cajan_46755 C.cajan_47480 C.cajan_12446 C.cajan_27918 C.cajan_22664 C.cajan_05253 C.cajan_36505 C.cajan_21815 C.cajan_31805 C.cajan_25071 C.cajan_29586 C.cajan_38579 C.cajan_21568 C.cajan_23985 C.cajan_13071 C.cajan_43975
C.cajan_46420 C.cajan_24491 C.cajan_40899 C.cajan_24057 C.cajan_32443 C.cajan_32271 C.cajan_43415 C.cajan_11586 C.cajan_26328 C.cajan_16565 C.cajan_31657 C.cajan_13195 C.cajan_01848 C.cajan_26704 C.cajan_39424 C.cajan_28209 C.cajan_37882 C.cajan_04023 C.cajan_04445 C.cajan_13516 C.cajan_18822 C.cajan_43983 C.cajan_43195 C.cajan_47679 C.cajan_45636
C.cajan_45335 C.cajan_02314 C.cajan_02393 C.cajan_37013 C.cajan_42330 C.cajan_36451 C.cajan_40845 C.cajan_08127 C.cajan_03642 C.cajan_22878 C.cajan_15859 C.cajan_25936 C.cajan_27363 C.cajan_01299 C.cajan_27209 C.cajan_36158 C.cajan_37476 C.cajan_00403 C.cajan_01180 C.cajan_18452 C.cajan_24702 C.cajan_47549 C.cajan_35187 C.cajan_13130 C.cajan_45303
C.cajan_35031 C.cajan_07187 C.cajan_27646 C.cajan_13547 C.cajan_33535 C.cajan_41581 C.cajan_27414 C.cajan_18186 C.cajan_35141 C.cajan_35585 C.cajan_03631 C.cajan_38474 C.cajan_30566 C.cajan_34161 C.cajan_22488 C.cajan_16883 C.cajan_46115 C.cajan_48320 C.cajan_09633 C.cajan_42125 C.cajan_37475 C.cajan_07490 C.cajan_08774 C.cajan_29146 C.cajan_43241
C.cajan_42270 C.cajan_02640 C.cajan_26326 C.cajan_25694 C.cajan_22319 C.cajan_33758 C.cajan_23041 C.cajan_29747 C.cajan_45753 C.cajan_07015 C.cajan_24034 C.cajan_27184 C.cajan_18612 C.cajan_08620 C.cajan_23326 C.cajan_38454 C.cajan_27538 C.cajan_44537 C.cajan_33777 C.cajan_01546 C.cajan_45738 C.cajan_40881 C.cajan_12287 C.cajan_35978 C.cajan_36024
C.cajan_18040 C.cajan_26286 C.cajan_05164 C.cajan_24711 C.cajan_47055 C.cajan_21940 C.cajan_28882 C.cajan_09036 C.cajan_35708 C.cajan_44389 C.cajan_24016 C.cajan_15291 C.cajan_36021 C.cajan_28239 C.cajan_31910 C.cajan_35852 C.cajan_20612 C.cajan_06109 C.cajan_36307 C.cajan_13076 C.cajan_41004 C.cajan_17746 C.cajan_02641 C.cajan_17415 C.cajan_15539
C.cajan_13399 C.cajan_32218 C.cajan_19595 C.cajan_01164 C.cajan_18845 C.cajan_18673 C.cajan_02267 C.cajan_09532 C.cajan_37871 C.cajan_04598 C.cajan_40278 C.cajan_19362 C.cajan_04767 C.cajan_35979 C.cajan_28747 C.cajan_36800 C.cajan_12008 C.cajan_30229 C.cajan_12452 C.cajan_40600 C.cajan_00640 C.cajan_41119 C.cajan_02227 C.cajan_31053 C.cajan_14519
C.cajan_35717 C.cajan_31532 C.cajan_34005 C.cajan_47044 C.cajan_18686 C.cajan_05978 C.cajan_14918 C.cajan_14472 C.cajan_20425 C.cajan_24603 C.cajan_48131 C.cajan_20450 C.cajan_23835 C.cajan_18523 C.cajan_01063 C.cajan_18226 C.cajan_41175 C.cajan_40195 C.cajan_04696 C.cajan_30918 C.cajan_13405 C.cajan_20101 C.cajan_47300 C.cajan_46671 C.cajan_13718
C.cajan_28870 C.cajan_28199 C.cajan_31234 C.cajan_40182 C.cajan_47320 C.cajan_46060 C.cajan_16208 C.cajan_06215 C.cajan_48490 C.cajan_38257 C.cajan_08190 C.cajan_16312 C.cajan_30270 C.cajan_00619 C.cajan_40844 C.cajan_32207 C.cajan_02964 C.cajan_31452 C.cajan_06368 C.cajan_00623 C.cajan_21497 C.cajan_05560 C.cajan_16602 C.cajan_22532 C.cajan_27652
C.cajan_04630 C.cajan_44187 C.cajan_06880 C.cajan_35752 C.cajan_24305 C.cajan_04520 C.cajan_21524 C.cajan_16363 C.cajan_47354 C.cajan_11242 C.cajan_17868 C.cajan_40760 C.cajan_22876 C.cajan_20817 C.cajan_13225 C.cajan_11614 C.cajan_03051 C.cajan_41515 C.cajan_30617 C.cajan_04701 C.cajan_02038 C.cajan_10016 C.cajan_10730 C.cajan_13145 C.cajan_05762
C.cajan_05443 C.cajan_30380 C.cajan_35165 C.cajan_03445 C.cajan_13749 C.cajan_12461 C.cajan_34763 C.cajan_29988 C.cajan_14887 C.cajan_20424 C.cajan_36126 C.cajan_21195 C.cajan_01167 C.cajan_24015 C.cajan_12432 C.cajan_08752 C.cajan_13345 C.cajan_19127 C.cajan_19887 C.cajan_18575 C.cajan_39491 C.cajan_05843 C.cajan_32837 C.cajan_44937 C.cajan_13766
C.cajan_25815 C.cajan_38093 C.cajan_33971 C.cajan_21517 C.cajan_36669 C.cajan_07965 C.cajan_33756 C.cajan_26833 C.cajan_04877 C.cajan_31664 C.cajan_25317 C.cajan_18020 C.cajan_18183 C.cajan_15574 C.cajan_33570 C.cajan_15320 C.cajan_32600 C.cajan_36967 C.cajan_43078 C.cajan_43242 C.cajan_09634 C.cajan_30512 C.cajan_23914 C.cajan_47299 C.cajan_20535
C.cajan_22087 C.cajan_36400 C.cajan_45128 C.cajan_00634 C.cajan_30735 C.cajan_11378 C.cajan_37562 C.cajan_16962 C.cajan_06271 C.cajan_12542 C.cajan_37030 C.cajan_21982 C.cajan_25116 C.cajan_05028 C.cajan_38915 C.cajan_21432 C.cajan_22971 C.cajan_22450 C.cajan_43118 C.cajan_38681 C.cajan_28723 C.cajan_09549 C.cajan_03951 C.cajan_44146 C.cajan_24176
C.cajan_27313 C.cajan_00731 C.cajan_32334 C.cajan_44603 C.cajan_29304 C.cajan_38044 C.cajan_36776 C.cajan_19905 C.cajan_48383 C.cajan_42700 C.cajan_00462 C.cajan_19864 C.cajan_31199 C.cajan_01986 C.cajan_29850 C.cajan_17200 C.cajan_34758 C.cajan_39968 C.cajan_10494 C.cajan_43889 C.cajan_05795 C.cajan_34117 C.cajan_03120 C.cajan_38977 C.cajan_16583
C.cajan_01721 C.cajan_39742 C.cajan_01461 C.cajan_05831 C.cajan_38601 C.cajan_18486 C.cajan_27722 C.cajan_02233 C.cajan_14279 C.cajan_02991 C.cajan_29084 C.cajan_25696 C.cajan_32610 C.cajan_18725 C.cajan_42111 C.cajan_16369 C.cajan_45334 C.cajan_43875 C.cajan_24108 C.cajan_44479 C.cajan_24413 C.cajan_24651 C.cajan_15840 C.cajan_13814 C.cajan_20269
C.cajan_46902 C.cajan_16561 C.cajan_14536 C.cajan_48576 C.cajan_02946 C.cajan_18438 C.cajan_47223 C.cajan_29303 C.cajan_43577 C.cajan_13258 C.cajan_09855 C.cajan_30898 C.cajan_14400 C.cajan_28650 C.cajan_10823 C.cajan_19277 C.cajan_25717 C.cajan_01388 C.cajan_01258 C.cajan_05096 C.cajan_27590 C.cajan_22927 C.cajan_05979 C.cajan_02847 C.cajan_28781
C.cajan_45168 C.cajan_32332 C.cajan_07428 C.cajan_04936 C.cajan_47022 C.cajan_00196 C.cajan_13970 C.cajan_23696 C.cajan_13649 C.cajan_30104 C.cajan_09640 C.cajan_08631 C.cajan_48218 C.cajan_23398 C.cajan_16800 C.cajan_27802 C.cajan_07934 C.cajan_20703 C.cajan_07884 C.cajan_18665 C.cajan_00461 C.cajan_42851 C.cajan_03914 C.cajan_45961 C.cajan_15392
C.cajan_30196 C.cajan_23439 C.cajan_03773 C.cajan_16307 C.cajan_02173 C.cajan_38152 C.cajan_00426 C.cajan_03582 C.cajan_25858 C.cajan_10814 C.cajan_04607 C.cajan_12957 C.cajan_05507 C.cajan_19149 C.cajan_35937 C.cajan_11655 C.cajan_31140 C.cajan_47959 C.cajan_07224 C.cajan_35504 C.cajan_43524 C.cajan_30628 C.cajan_23297 C.cajan_46330 C.cajan_17858
C.cajan_08664 C.cajan_03917 C.cajan_14258 C.cajan_48230 C.cajan_06191 C.cajan_44250 C.cajan_21387 C.cajan_35110 C.cajan_04006 C.cajan_24791 C.cajan_15594 C.cajan_02614 C.cajan_48238 C.cajan_05594 C.cajan_06884 C.cajan_26973 C.cajan_00650 C.cajan_37169 C.cajan_46519 C.cajan_12818 C.cajan_27282 C.cajan_44632 C.cajan_11195 C.cajan_20561 C.cajan_13212
C.cajan_46389 C.cajan_30902 C.cajan_12258 C.cajan_23900 C.cajan_33201 C.cajan_21534 C.cajan_01766 C.cajan_38373 C.cajan_16510

Regulon: C.cajan_17624 targets
